Tetrahydrofolate interconversion in Marinococcus luteus

Class: One-carbon metabolism. Proteins placed by automatic annotation (unreviewed entries).

Member: glycine hydroxymethyltransferase (EC 2.1.2.1). Genes: glyA (SAMN05421781_1500, A0A1H2TNW1)
  (6R)-5,10-methylene-5,6,7,8-tetrahydrofolate + glycine + H2O = (6S)-5,6,7,8-tetrahydrofolate + L-serine [RHEA:15481]
Member: methylenetetrahydrofolate dehydrogenase (NADP(+)) (EC 1.5.1.5); methenyltetrahydrofolate cyclohydrolase (EC 3.5.4.9). Genes: folD (SAMN05421781_0912, A0A1H2RTP3)
  (6R)-5,10-methylene-5,6,7,8-tetrahydrofolate + NADP(+) = (6R)-5,10-methenyltetrahydrofolate + NADPH [RHEA:22812]
  (6R)-5,10-methenyltetrahydrofolate + H2O = (6R)-10-formyltetrahydrofolate + H(+) [RHEA:23700]
Other members. Genes: SAMN05421781_0717 (A0A1H2RED9)
